Organism: Homo sapiens

Predicted complexes listed under this subunit:
- [this subunit], TNIP3 [hu.MAP2]

Subunit: BCL2L2